Protein ubiquitination in Grosmannia clavigera kw1407

Class: Protein modification. Proteins placed by automatic annotation (unreviewed entries).

Other members. Genes: CMQ_6969 (F0X6P7), CMQ_3287 (F0X831), CMQ_4233 (F0X840), CMQ_3819 (F0X8H5), CMQ_3928 (F0XAH9), CMQ_740 (F0XES2), CMQ_704 (F0XEZ6), CMQ_499 (F0XFE2), CMQ_6112 (F0XM11), CMQ_6406 (F0XM41), CMQ_7360 (F0XPQ3), CMQ_5533 (F0XSL2), CMQ_5763 (F0XST9), CMQ_4611 (F0XU97), CMQ_4413 (F0XV12)
